Novobiocin biosynthesis - Hymenobacter qilianensis
KEGG pathway hqi00401
Organism: Hymenobacter qilianensis (Prokaryotes > Bacteria > Bacteroidota > Hymenobacter)
The steps and any description are KEGG's general ones. This genome's genes are matched to them by orthology.
Class: Metabolism > Biosynthesis of other secondary metabolites

[Reactions]
  L-Tyrosine <=> 3-(4-Hydroxyphenyl)pyruvate. L-Tyrosine + 2-Oxoglutarate <=> 3-(4-Hydroxyphenyl)pyruvate + L-Glutamate (R00734, EC 2.6.1.1, 2.6.1.9). Catalysed by aspartate aminotransferase: H9L05_01575, H9L05_03510, H9L05_13600; histidinol-phosphate aminotransferase: hisC (H9L05_17495).
